A KEGG organism pathway
Organism: Eumetopias jubatus (Steller sea lion) (Eukaryotes > Animals > Mammals > Carnivora)
Derived from the reference map by orthology, which does not show that the pathway is active here.

[Interactions and regulation (reference wiring, genes placed by orthology)]
Thromboxane A2 activates TBXA2R.
TBXA2R activates GNA13 and GNAQ.
GNA13 activates ARHGEF1/ARHGEF12.
ARHGEF1/ARHGEF12 activates RHOA.
RHOA activates ROCK1/ROCK2.
ROCK1/ROCK2 activates PPP1CB group (PPP1CB, PPP1CC, PPP1CA, PPP1R12A) by phosphorylation.
PPP1CB group activates MYL12B/114200322 [MYL12] by dephosphorylation.
GNAQ activates PLCB1 group (PLCB1, PLCB4, PLCB3, PLCB2).
PLCB1 group activates D-myo-Inositol 1,4,5-trisphosphate and Diacylglycerol.
D-myo-Inositol 1,4,5-trisphosphate activates ITPR1/ITPR2/ITPR3.
Diacylglycerol activates PRKCZ/PRKCI and RASGRP1/RASGRP2.
RASGRP1/RASGRP2 activates RAP1A/RAP1B.
RASGRP1/RASGRP2 indirectly activates PLA2G4E group (PLA2G4E, PLA2G4D, PLA2G4F, PLA2G4B, PLA2G4A).
RAP1A/RAP1B activates APBB1IP.
APBB1IP activates TLN2/TLN1.
TLN2/TLN1 activates ITGA2B/ITGB3.
ITGA2B/ITGB3 activates GNA13.
ITGA2B/ITGB3 binds FGA/FGB/FGG.
GNA13 activates SRC/114203512 [SRC].
SRC/114203512 [SRC] activates ARHGAP35 by phosphorylation.
ARHGAP35 inhibits RHOA.
PLA2G4E group activates Arachidonate.
PRKCZ/PRKCI activates RAP1A/RAP1B.
F2 activates F2R/F2RL3.
F2R/F2RL3 activates GNA13 and GNAQ.
ATP activates P2RX1.
STIM1 indirectly activates ORAI1.
ADP activates P2RX1, P2RY1 and P2RY12.
P2RY1 activates GNAQ.
P2RY12 activates GNAI3/GNAI1/GNAI2.
GNAI3/GNAI1/GNAI2 activates PIK3CG/PIK3R5/PIK3R6.
GNAI3/GNAI1/GNAI2 inhibits ADCY1 group (ADCY1, ADCY2, ADCY3, ADCY4, ADCY5, ADCY6, ADCY7, ADCY8, ADCY9, 114202960 [ADCY7]).
ADCY1 group activates 3',5'-Cyclic AMP.
3',5'-Cyclic AMP inhibits ITPR1/ITPR2/ITPR3.
3',5'-Cyclic AMP activates PRKACA/PRKACB.
PRKACA/PRKACB activates VASP by phosphorylation.
VASP activates ACTB/ACTG1.
ACTB/ACTG1 activates ITGA2B/ITGB3.
Calcium cation activates MYLK3 group (MYLK3, MYLK, MYLK2, MYLK4) and RASGRP1/RASGRP2.
MYLK3 group activates MYL12B/114200322 [MYL12] by phosphorylation.
FERMT3 activates ITGA2B/ITGB3.
COL1A1/COL1A2/COL3A1 activates GP6 and ITGA2/ITGB1/114203024 [ITGA2].
GP6 binds LYN, FYN and FCER1G.
FCER1G binds SYK.
FCER1G activates PIK3CB group (PIK3CB, PIK3CA, PIK3CD, PIK3R3, PIK3R1, PIK3R2).
PIK3CB group indirectly activates the complex of LCP2 + BTK + PLCG2 and AKT2 group (AKT2, AKT1, AKT3, 114203265 [AKT]).
AKT2 group activates NOS3 by phosphorylation.
NOS3 activates Nitric oxide.
Nitric oxide activates GUCY1A1 group (GUCY1A1, GUCY1A2, GUCY1B1, 114210498 [GUCY1B]).
GUCY1A1 group activates 3',5'-Cyclic GMP.
3',5'-Cyclic GMP activates PRKG1/PRKG2.
PRKG1/PRKG2 activates MAPK12 group (MAPK12, MAPK11, MAPK13, MAPK14).
MAPK12 group activates MAPK1/MAPK3.
MAPK1/MAPK3 indirectly activates PLA2G4E group.
FYN activates FCER1G by phosphorylation.
LYN activates FCER1G by phosphorylation.
ITGA2/ITGB1/114203024 [ITGA2] activates PIK3CB group.
Prostaglandin I2 activates PTGIR.
PTGIR activates GNAS/114197962 [GNAS].
GNAS/114197962 [GNAS] activates ADCY1 group.
Phosphatidylinositol-3,4,5-trisphosphate activates RASGRP1/RASGRP2 and AKT2 group.
SYK activates PLCG2.
PLCG2 activates D-myo-Inositol 1,4,5-trisphosphate and Diacylglycerol.
ADAMTS13 inhibits VWF.
VWF activates the complex of GP1BA + GP1BB + GP9 + GP5.
The complex of GP1BA + GP1BB + GP9 + GP5 binds LYN.
The complex of GP1BA + GP1BB + GP9 + GP5 activates PIK3CB group.
PTGS1 activates Prostaglandin H2 and Prostaglandin G2.
TBXAS1 activates Thromboxane A2.

[Genes]
F2RL3 (114196466): proteinase-activated receptor 4 isoform X1 [K04236]
ITGB3 (114196720): integrin beta-3 [K06493]
PTGIR (114197023): prostacyclin receptor [K04263]
ARHGAP35 (114197082): rho GTPase-activating protein 35 [K05732]
ARHGEF1 (114197097): rho guanine nucleotide exchange factor 1 isoform X1 [K12330]
VASP (114197186): vasodilator-stimulated phosphoprotein isoform X1 [K06274]
ACTB (114197483): actin, cytoplasmic 1 [K05692]
PRKACA (114197723): cAMP-dependent protein kinase catalytic subunit alpha isoform X1 [K04345; EC 2.7.11.11]
GNAS (114197913): guanine nucleotide-binding protein G(s) subunit alpha isoforms XLas isoform X1 [K04632]
114197962: neuroendocrine secretory protein 55 [K04632]
NOS3 (114198019): nitric oxide synthase, endothelial isoform X1 [K13242; EC 1.14.13.39]
GNAQ (114198742): guanine nucleotide-binding protein G(q) subunit alpha [K04634]
FCER1G (114199120): high affinity immunoglobulin epsilon receptor subunit gamma [K07983]
MYLK3 (114199360): myosin light chain kinase 3 [K00907; EC 2.7.11.18]
ADCY5 (114199416): adenylate cyclase type 5 [K08045; EC 4.6.1.1]
MYLK (114199417): myosin light chain kinase, smooth muscle isoform X1 [K00907; EC 2.7.11.18]
114200322: myosin regulatory light polypeptide 9 [K12757]
MYL12B (114200324): myosin regulatory light chain 12B [K12757]
ROCK1 (114200401): rho-associated protein kinase 1 isoform X1 [K04514; EC 2.7.11.39]
ITGA2B (114200595): integrin alpha-IIb isoform X1 [K06476]
ADAMTS13 (114201001): A disintegrin and metalloproteinase with thrombospondin motifs 13 [K08627; EC 3.4.24.87]
COL1A1 (114201157): LOW QUALITY PROTEIN: collagen alpha-1(I) chain [K06236]
PLA2G4E (114201653): cytosolic phospholipase A2 epsilon [K16342; EC 3.1.1.4]
SNAP23 (114201663): synaptosomal-associated protein 23 [K08508]
PLA2G4D (114201670): cytosolic phospholipase A2 delta [K16342; EC 3.1.1.4]
PLA2G4F (114201676): cytosolic phospholipase A2 zeta [K16342; EC 3.1.1.4]
PLA2G4B (114201677): cytosolic phospholipase A2 beta isoform X1 [K16342; EC 3.1.1.4]
GP1BB (114201869): platelet glycoprotein Ib beta chain [K06262]
GP6 (114202059): platelet glycoprotein VI isoform X1 [K06264]
P2RX1 (114202297): P2X purinoceptor 1 [K05215]
PLCG2 (114202334): 1-phosphatidylinositol 4,5-bisphosphate phosphodiesterase gamma-2 isoform X1 [K05859; EC 3.1.4.11]
MAPK1 (114202353): mitogen-activated protein kinase 1 [K04371; EC 2.7.11.24]
BTK (114202535): tyrosine-protein kinase BTK [K07370; EC 2.7.10.2]
114202960: adenylate cyclase type 7 [K08047; EC 4.6.1.1]
ADCY7 (114202963): adenylate cyclase type 7 [K08047; EC 4.6.1.1]
ITGA2 (114203023): integrin alpha-2-like [K06481]
114203024: integrin alpha-2-like [K06481]
114203265: RAC-beta serine/threonine-protein kinase [K04456; EC 2.7.11.1]
AKT2 (114203268): RAC-beta serine/threonine-protein kinase [K04456; EC 2.7.11.1]
114203512: proto-oncogene tyrosine-protein kinase Src [K05704; EC 2.7.10.2]
SRC (114203513): proto-oncogene tyrosine-protein kinase Src [K05704; EC 2.7.10.2]
VAMP8 (114204052): vesicle-associated membrane protein 8 [K08512]
114204055: vesicle-associated membrane protein 8 [K08512]
PIK3CB (114205617): phosphatidylinositol 4,5-bisphosphate 3-kinase catalytic subunit beta isoform isoform X1 [K00922; EC 2.7.1.153]
ROCK2 (114205781): rho-associated protein kinase 2 [K17388; EC 2.7.11.39]
PPP1CB (114205825): serine/threonine-protein phosphatase PP1-beta catalytic subunit [K06269; EC 3.1.3.16]
ADCY3 (114205853): adenylate cyclase type 3 [K08043; EC 4.6.1.1]
AKT1 (114206518): RAC-alpha serine/threonine-protein kinase isoform X1 [K04456; EC 2.7.11.1]
TLN2 (114206539): talin-2 [K06271]
GP5 (114206904): platelet glycoprotein V [K06260]
PIK3CA (114206954): phosphatidylinositol 4,5-bisphosphate 3-kinase catalytic subunit alpha isoform [K00922; EC 2.7.1.153]
PRKCI (114207042): protein kinase C iota type [K06069; EC 2.7.11.13]
GP9 (114207615): platelet glycoprotein IX [K06263]
ITPR1 (114207665): inositol 1,4,5-trisphosphate receptor type 1 isoform X1 [K04958]
RAP1A (114207895): ras-related protein Rap-1A [K04353]
GNAI3 (114207900): guanine nucleotide-binding protein G(k) subunit alpha [K04630]
PRKACB (114208397): cAMP-dependent protein kinase catalytic subunit beta isoform X1 [K04345; EC 2.7.11.11]
LCP2 (114208569): lymphocyte cytosolic protein 2 [K07361]
P2RY12 (114209004): P2Y purinoceptor 12 [K04298]
P2RY1 (114209143): P2Y purinoceptor 1 [K04270]
FYN (114209890): tyrosine-protein kinase Fyn isoform X1 [K05703; EC 2.7.10.2]
FGG (114210086): fibrinogen gamma chain isoform X1 [K03905]
FGB (114210152): fibrinogen beta chain isoform X1 [K03904]
FGA (114210153): fibrinogen alpha chain [K03903]
GUCY1B1 (114210206): guanylate cyclase soluble subunit beta-1 isoform X1 [K12319; EC 4.6.1.2]
GUCY1A1 (114210207): guanylate cyclase soluble subunit alpha-1 isoform X1 [K12318; EC 4.6.1.2]
PRKG1 (114210308): cGMP-dependent protein kinase 1 isoform X1 [K07376; EC 2.7.11.12]
114210498: guanylate cyclase soluble subunit beta-2-like [K12319; EC 4.6.1.2]
PPP1R12A (114211055): protein phosphatase 1 regulatory subunit 12A isoform X1 [K06270]
ADCY8 (114211178): adenylate cyclase type 8 [K08048; EC 4.6.1.1]
GUCY1A2 (114211229): guanylate cyclase soluble subunit alpha-2 [K12318; EC 4.6.1.2]
TBXAS1 (114211672): thromboxane-A synthase isoform X1 [K01832; EC 5.3.99.5]
PTGS1 (114212724): prostaglandin G/H synthase 1 isoform X1 [K00509; EC 1.14.99.1]
PIK3CD (114213130): phosphatidylinositol 4,5-bisphosphate 3-kinase catalytic subunit delta isoform isoform X1 [K00922; EC 2.7.1.153]
PRKCZ (114213301): protein kinase C zeta type isoform X1 [K18952; EC 2.7.11.13]
ADCY1 (114213699): adenylate cyclase type 1 [K08041; EC 4.6.1.1]
MAPK3 (114214409): mitogen-activated protein kinase 3 [K04371; EC 2.7.11.24]
RAP1B (114214898): ras-related protein Rap-1b [K07836]
F2 (114215280): prothrombin isoform X1 [K01313; EC 3.4.21.5]
AKT3 (114215523): RAC-gamma serine/threonine-protein kinase isoform X1 [K04456; EC 2.7.11.1]
ACTG1 (114216053): actin, cytoplasmic 2 [K05692]
GNA13 (114216074): guanine nucleotide-binding protein subunit alpha-13 [K04639]
PLCB1 (114216386): 1-phosphatidylinositol 4,5-bisphosphate phosphodiesterase beta-1 [K05858; EC 3.1.4.11]
PLCB4 (114216392): 1-phosphatidylinositol 4,5-bisphosphate phosphodiesterase beta-4 isoform X1 [K05858; EC 3.1.4.11]
ITPR2 (114216613): inositol 1,4,5-trisphosphate receptor type 2 [K04959]
APBB1IP (114217304): amyloid beta A4 precursor protein-binding family B member 1-interacting protein [K17704]
F2R (114217620): proteinase-activated receptor 1 [K03914]
ADCY4 (114217911): adenylate cyclase type 4 [K08044; EC 4.6.1.1]
TLN1 (114218273): talin-1 isoform X1 [K06271]
MAPK12 (114218424): mitogen-activated protein kinase 12 [K04441; EC 2.7.11.24]
MAPK11 (114218476): mitogen-activated protein kinase 11 [K04441; EC 2.7.11.24]
STIM1 (114218773): stromal interaction molecule 1 isoform X1 [K16059]
ORAI1 (114219084): calcium release-activated calcium channel protein 1 [K16056]
PPP1CC (114219135): serine/threonine-protein phosphatase PP1-gamma catalytic subunit isoform X1 [K06269; EC 3.1.3.16]
SYK (114219726): tyrosine-protein kinase SYK isoform X1 [K05855; EC 2.7.10.2]
ADCY9 (114219898): adenylate cyclase type 9 isoform X1 [K08049; EC 4.6.1.1]
FERMT3 (114220234): fermitin family homolog 3 isoform X1 [K17084]
PLCB3 (114220426): 1-phosphatidylinositol 4,5-bisphosphate phosphodiesterase beta-3 [K05858; EC 3.1.4.11]
RASGRP2 (114220482): RAS guanyl-releasing protein 2 isoform X1 [K12361]
PPP1CA (114220523): serine/threonine-protein phosphatase PP1-alpha catalytic subunit [K06269; EC 3.1.3.16]
COL1A2 (114220766): collagen alpha-2(I) chain [K06236]
MYLK2 (114220792): myosin light chain kinase 2, skeletal/cardiac muscle [K00907; EC 2.7.11.18]
PIK3CG (114220836): phosphatidylinositol 4,5-bisphosphate 3-kinase catalytic subunit gamma isoform isoform X1 [K21289; EC 2.7.1.153]
LYN (114220924): tyrosine-protein kinase Lyn isoform X1 [K05854; EC 2.7.10.2]
PLCB2 (114221305): 1-phosphatidylinositol 4,5-bisphosphate phosphodiesterase beta-2 [K05858; EC 3.1.4.11]
RASGRP1 (114221473): RAS guanyl-releasing protein 1 [K04350]
MAPK13 (114222054): mitogen-activated protein kinase 13 isoform X1 [K04441; EC 2.7.11.24]
ITPR3 (114222155): inositol 1,4,5-trisphosphate receptor type 3 isoform X1 [K04960]
MAPK14 (114222247): mitogen-activated protein kinase 14 isoform X1 [K04441; EC 2.7.11.24]
GNAI1 (114222284): guanine nucleotide-binding protein G(i) subunit alpha-1 [K04630]
ITGB1 (114222402): integrin beta-1 [K05719]
VWF (114222568): von Willebrand factor [K03900]
PLA2G4A (114222866): cytosolic phospholipase A2 isoform X1 [K16342; EC 3.1.1.4]
ADCY2 (114223681): adenylate cyclase type 2 [K08042; EC 4.6.1.1]
COL3A1 (114223815): collagen alpha-1(III) chain [K19720]
MYLK4 (114223891): myosin light chain kinase family member 4 [K00907; EC 2.7.11.18]
PIK3R3 (114224308): phosphatidylinositol 3-kinase regulatory subunit gamma [K02649]
PIK3R1 (114224631): phosphatidylinositol 3-kinase regulatory subunit alpha isoform X1 [K02649]
PRKG2 (114224927): cGMP-dependent protein kinase 2 isoform X1 [K19477; EC 2.7.11.12]
RHOA (114225106): transforming protein RhoA [K04513]
GNAI2 (114225129): guanine nucleotide-binding protein G(i) subunit alpha-2 [K04630]
GP1BA (114225270): platelet glycoprotein Ib alpha chain [K06261]
PIK3R5 (114225321): phosphoinositide 3-kinase regulatory subunit 5 isoform X1 [K21290]
PIK3R6 (114225323): phosphoinositide 3-kinase regulatory subunit 6 isoform X1 [K21290]
ADCY6 (114225777): adenylate cyclase type 6 [K08046; EC 4.6.1.1]
ARHGEF12 (114226051): rho guanine nucleotide exchange factor 12 isoform X1 [K07532]
TBXA2R (114226145): thromboxane A2 receptor [K04264]
PIK3R2 (114226659): phosphatidylinositol 3-kinase regulatory subunit beta [K02649]

[Compounds on the reference map, across all species]
ATP; ADP; Calcium cation; Diacylglycerol; Arachidonate; Prostaglandin H2; Nitric oxide; 3',5'-Cyclic AMP; 3',5'-Cyclic GMP; D-myo-Inositol 1,4,5-trisphosphate; Prostaglandin I2; Thromboxane A2; Prostaglandin G2; Phosphatidylinositol-3,4,5-trisphosphate

The pathway described above: Platelet activation - Eumetopias jubatus (Steller sea lion)
KEGG pathway eju04611
Class: Organismal Systems > Immune system

Platelets play a key and beneficial role for primary hemostasis on the disruption of the integrity of vessel wall. Platelet adhesion and activation at sites of vascular wall injury is initiated by adhesion to adhesive macromolecules, such as collagen and von Willebrand factor (vWF), or by soluble platelet agonists, such as ADP, thrombin, and thromboxane A2. Different receptors are stimulated by various agonists, almost converging in increasing intracellular Ca2+ concentration that stimulate platelet shape change and granule secretion and ultimately induce the "inside-out" signaling process leading to activation of the ligand-binding function of integrin alpha IIb beta 3. Binding of alpha IIb beta 3 to its ligands, mainly fibrinogen, mediates platelet adhesion and aggregation and triggers "outside-in" signaling, resulting in platelet spreading, additional granule secretion, stabilization of platelet adhesion and aggregation, and clot retraction.

[Related pathways]
Arachidonic acid metabolism; Rap1 signaling pathway; Calcium signaling pathway; PI3K-Akt signaling pathway; Complement and coagulation cascades; Renal cell carcinoma
